Organism: Butyrivibrio proteoclasticus B316, genome GCF_000145035.1 (Clostridia); 3 of 7 orthologous groups of one pathway present.

- NrdD, Anaerobic ribonucleoside-triphosphate reductase (COG1328; EC 1.1.98.6): BPR_RS14820 (WP_013282300.1, 743 aa), BPR_RS15200 (WP_013282374.1, 798 aa), BPR_RS18370 (WP_013283009.1, 751 aa)
  a ribonucleoside 5'-triphosphate + formate + H(+) = a 2'-deoxyribonucleoside 5'-triphosphate + CO2 + H2O
- Dut, dUTP pyrophosphatase (dUTPase) (COG0756; EC 3.6.1.23): BPR_RS07615 (WP_013280889.1, 145 aa)
  dUTP + H2O = dUMP + diphosphate + H(+)
- ThyA, Thymidylate synthase (COG0207; EC 2.1.1.45): BPR_RS11575 (WP_013281674.1, 283 aa)
  dUMP + (6R)-5,10-methylene-5,6,7,8-tetrahydrofolate = 7,8-dihydrofolate + dTMP
Not found in this genome: Dcd (COG0717), Dut2 (COG4508), ThyX (COG1351), Tmk (COG0125)

Pathway or system: Thymidylate biosynthesis.
